A KEGG organism pathway
Organism: Planctopirus limnophila (Prokaryotes > Bacteria > Planctomycetota > Planctopirus)
Derived from the reference map by orthology, which does not show that the pathway is active here.

Reaction sequence 1
Step 1: 5-Phospho-alpha-D-ribose 1-diphosphate + L-Glutamine => 5-Phosphoribosylamine. 5-Phosphoribosylamine + Diphosphate + L-Glutamate <=> L-Glutamine + 5-Phospho-alpha-D-ribose 1-diphosphate + H2O (R01072, EC 2.4.2.14). Catalysed by amidophosphoribosyltransferase: Plim_1264.
Step 2: 5-Phosphoribosylamine => 5'-Phosphoribosylglycinamide. ATP + 5-Phosphoribosylamine + Glycine <=> ADP + Orthophosphate + 5'-Phosphoribosylglycinamide (R04144, EC 6.3.4.13). Catalysed by phosphoribosylamine---glycine ligase: Plim_1777.
Step 3: 5'-Phosphoribosylglycinamide => 5'-Phosphoribosyl-N-formylglycinamide. 10-Formyltetrahydrofolate + 5'-Phosphoribosylglycinamide <=> Tetrahydrofolate + 5'-Phosphoribosyl-N-formylglycinamide (R04325, EC 2.1.2.2). Catalysed by phosphoribosylglycinamide formyltransferase 1: Plim_1759.
Step 4: 5'-Phosphoribosyl-N-formylglycinamide => 2-(Formamido)-N1-(5'-phosphoribosyl)acetamidine. ATP + 5'-Phosphoribosyl-N-formylglycinamide + L-Glutamine + H2O <=> ADP + Orthophosphate + 2-(Formamido)-N1-(5'-phosphoribosyl)acetamidine + L-Glutamate (R04463, EC 6.3.5.3). Catalysed by phosphoribosylformylglycinamidine synthase subunit PurQ / glutaminase: Plim_3854; phosphoribosylformylglycinamidine synthase subunit PurSL: Plim_1829.
Step 5: 2-(Formamido)-N1-(5'-phosphoribosyl)acetamidine => Aminoimidazole ribotide. ATP + 2-(Formamido)-N1-(5'-phosphoribosyl)acetamidine <=> ADP + Orthophosphate + Aminoimidazole ribotide (R04208, EC 6.3.3.1). Catalysed by phosphoribosylformylglycinamidine cyclo-ligase: Plim_0738.
Step 6: Aminoimidazole ribotide => 5-Carboxyamino-1-(5-phospho-D-ribosyl)imidazole. ATP + Aminoimidazole ribotide + HCO3- <=> ADP + Orthophosphate + 5-Carboxyamino-1-(5-phospho-D-ribosyl)imidazole (R07404, EC 6.3.4.18). Catalysed by 5-(carboxyamino)imidazole ribonucleotide synthase: Plim_1324.
Step 7: 5-Carboxyamino-1-(5-phospho-D-ribosyl)imidazole <=> 1-(5-Phospho-D-ribosyl)-5-amino-4-imidazolecarboxylate (R07405, EC 5.4.99.18). Catalysed by 5-(carboxyamino)imidazole ribonucleotide mutase: Plim_1323.
Step 8: 1-(5-Phospho-D-ribosyl)-5-amino-4-imidazolecarboxylate <=> 1-(5'-Phosphoribosyl)-5-amino-4-(N-succinocarboxamide)-imidazole. ATP + 1-(5-Phospho-D-ribosyl)-5-amino-4-imidazolecarboxylate + L-Aspartate <=> ADP + Orthophosphate + 1-(5'-Phosphoribosyl)-5-amino-4-(N-succinocarboxamide)-imidazole (R04591, EC 6.3.2.6). Catalysed by phosphoribosylaminoimidazole-succinocarboxamide synthase: Plim_3848.
Step 9: 1-(5'-Phosphoribosyl)-5-amino-4-(N-succinocarboxamide)-imidazole <=> 1-(5'-Phosphoribosyl)-5-amino-4-imidazolecarboxamide. 1-(5'-Phosphoribosyl)-5-amino-4-(N-succinocarboxamide)-imidazole <=> Fumarate + 1-(5'-Phosphoribosyl)-5-amino-4-imidazolecarboxamide (R04559, EC 4.3.2.2). Catalysed by adenylosuccinate lyase: Plim_3831.
Step 10: 1-(5'-Phosphoribosyl)-5-amino-4-imidazolecarboxamide => 1-(5'-Phosphoribosyl)-5-formamido-4-imidazolecarboxamide. 10-Formyltetrahydrofolate + 1-(5'-Phosphoribosyl)-5-amino-4-imidazolecarboxamide <=> Tetrahydrofolate + 1-(5'-Phosphoribosyl)-5-formamido-4-imidazolecarboxamide (R04560, EC 2.1.2.3). Catalysed by phosphoribosylaminoimidazolecarboxamide formyltransferase / IMP cyclohydrolase: Plim_1423.
Step 11: 1-(5'-Phosphoribosyl)-5-formamido-4-imidazolecarboxamide <=> IMP. IMP + H2O <=> 1-(5'-Phosphoribosyl)-5-formamido-4-imidazolecarboxamide (R01127, EC 3.5.4.10). Catalysed by phosphoribosylaminoimidazolecarboxamide formyltransferase / IMP cyclohydrolase: Plim_1423.

Reaction sequence 2
Step 1: IMP => Xanthosine 5'-phosphate. IMP + NAD+ + H2O <=> Xanthosine 5'-phosphate + NADH + H+ (R01130, EC 1.1.1.205). Catalysed by IMP dehydrogenase: Plim_3508.
Step 2: Xanthosine 5'-phosphate => GMP. ATP + Xanthosine 5'-phosphate + Ammonia <=> AMP + Diphosphate + GMP (R01230, EC 6.3.5.2). Catalysed by GMP synthase (glutamine-hydrolysing): Plim_0163. Alternatively: ATP + Xanthosine 5'-phosphate + L-Glutamine + H2O <=> AMP + Diphosphate + GMP + L-Glutamate (R01231, EC 6.3.5.2). Catalysed by GMP synthase (glutamine-hydrolysing): Plim_0163.
Step 3: GMP <=> GDP. ATP + GMP <=> ADP + GDP (R00332, EC 2.7.4.8). Catalysed by guanylate kinase: Plim_2052.
Step 4: GDP <=> GTP. ATP + GDP <=> ADP + GTP (R00330, EC 2.7.4.6). Catalysed by nucleoside-diphosphate kinase: Plim_2031.

Reaction sequence 3
Step 1: IMP => N6-(1,2-Dicarboxyethyl)-AMP. GTP + IMP + L-Aspartate <=> GDP + Orthophosphate + N6-(1,2-Dicarboxyethyl)-AMP (R01135, EC 6.3.4.4). Catalysed by adenylosuccinate synthase: Plim_2072.
Step 2: N6-(1,2-Dicarboxyethyl)-AMP => AMP. N6-(1,2-Dicarboxyethyl)-AMP <=> Fumarate + AMP (R01083, EC 4.3.2.2). Catalysed by adenylosuccinate lyase: Plim_3831.
Step 3: AMP <=> ADP. ATP + AMP <=> 2 ADP (R00127, EC 2.7.4.3). Catalysed by adenylate kinase: Plim_0733, Plim_2965.
Step 4: ADP <=> ATP. ATP + NDP <=> ADP + Nucleoside triphosphate (R00331, EC 2.7.4.6). Catalysed by nucleoside-diphosphate kinase: Plim_2031.

Reaction sequence 4
Step 1: ADP => dADP. dADP + Thioredoxin disulfide + H2O <=> Thioredoxin + ADP (R02017, EC 1.17.4.1). Catalysed by ribonucleoside-diphosphate reductase alpha chain: Plim_3177.
Step 2: dADP <=> dATP. ATP + dADP <=> ADP + dATP (R01137, EC 2.7.4.6). Catalysed by nucleoside-diphosphate kinase: Plim_2031.
Step 3: New starting compound: GDP => dGDP. dGDP + Thioredoxin disulfide + H2O <=> GDP + Thioredoxin (R02019, EC 1.17.4.1). Catalysed by ribonucleoside-diphosphate reductase alpha chain: Plim_3177.
Step 4: dGDP <=> dGTP. ATP + dGDP <=> ADP + dGTP (R01857, EC 2.7.4.6). Catalysed by nucleoside-diphosphate kinase: Plim_2031.
Step 5: New starting compound: CDP => dCDP. dCDP + Thioredoxin disulfide + H2O <=> Thioredoxin + CDP (R02024, EC 1.17.4.1). Catalysed by ribonucleoside-diphosphate reductase alpha chain: Plim_3177.
Step 6: dCDP => dCTP. ATP + dCDP <=> ADP + dCTP (R02326, EC 2.7.4.6). Catalysed by nucleoside-diphosphate kinase: Plim_2031.
Step 7: New starting compound: UDP => dUDP. dUDP + Thioredoxin disulfide + H2O <=> Thioredoxin + UDP (R02018, EC 1.17.4.1). Catalysed by ribonucleoside-diphosphate reductase alpha chain: Plim_3177.
Step 8: dUDP => dUTP. ATP + dUDP <=> ADP + dUTP (R02331, EC 2.7.4.6). Catalysed by nucleoside-diphosphate kinase: Plim_2031.

Reaction sequence 5 (genes listed for only part of it)
Step 1: GMP => Guanosine. GMP + H2O <=> Guanosine + Orthophosphate (R01227, EC 3.1.3.5). Catalysed by 5'/3'-nucleotidase: Plim_1187.
Step 2: Guanosine <=> Guanine. Guanosine + Orthophosphate <=> Guanine + alpha-D-Ribose 1-phosphate (R02147, EC 2.4.2.1). Catalysed by purine-nucleoside phosphorylase: Plim_2216.
Step 3: Guanine => Xanthine. Reaction R01676. No gene is listed for this step.
Step 4: Xanthine => Urate. Reaction R02103 or R02107. No gene is listed for this step.

Further reactions
IMP => Inosine. IMP + H2O <=> Inosine + Orthophosphate (R01126, EC 3.1.3.5). Catalysed by 5'/3'-nucleotidase: Plim_1187.
AMP => Adenosine. AMP + H2O <=> Adenosine + Orthophosphate (R00183, EC 3.1.3.5). Catalysed by 5'/3'-nucleotidase: Plim_1187.
Inosine <=> Hypoxanthine. Inosine + Orthophosphate <=> Hypoxanthine + alpha-D-Ribose 1-phosphate (R01863, EC 2.4.2.1). Catalysed by purine-nucleoside phosphorylase: Plim_2216.
D-Ribose 5-phosphate => 5-Phospho-alpha-D-ribose 1-diphosphate. ATP + D-Ribose 5-phosphate <=> AMP + 5-Phospho-alpha-D-ribose 1-diphosphate (R01049, EC 2.7.6.1). Catalysed by ribose-phosphate pyrophosphokinase: Plim_0451, Plim_4145.
1-(5'-Phosphoribosyl)-5-amino-4-imidazolecarboxamide <=> 5-Amino-4-imidazolecarboxyamide. 1-(5'-Phosphoribosyl)-5-amino-4-imidazolecarboxamide + Diphosphate <=> 5-Amino-4-imidazolecarboxyamide + 5-Phospho-alpha-D-ribose 1-diphosphate (R04378, EC 2.4.2.7). Catalysed by adenine phosphoribosyltransferase: Plim_3653.
Hypoxanthine => IMP. IMP + Diphosphate <=> Hypoxanthine + 5-Phospho-alpha-D-ribose 1-diphosphate (R01132, EC 2.4.2.8). Catalysed by hypoxanthine phosphoribosyltransferase: Plim_2918.
Adenine <=> Deoxyadenosine. Deoxyadenosine + Orthophosphate <=> Adenine + 2-Deoxy-D-ribose 1-phosphate (R02557, EC 2.4.2.1). Catalysed by purine-nucleoside phosphorylase: Plim_2216.
dAMP <=> dADP. ATP + dAMP <=> ADP + dADP (R01547, EC 2.7.4.3). Catalysed by adenylate kinase: Plim_0733, Plim_2965.
dAMP <=> Deoxyadenosine. dAMP + H2O <=> Deoxyadenosine + Orthophosphate (R02088, EC 3.1.3.5, 3.1.3.89). Catalysed by 5'/3'-nucleotidase: Plim_1187; 5'-nucleotidase: Plim_2137.
Deoxyinosine <=> Hypoxanthine. Deoxyinosine + Orthophosphate <=> Hypoxanthine + 2-Deoxy-D-ribose 1-phosphate (R02748, EC 2.4.2.1). Catalysed by purine-nucleoside phosphorylase: Plim_2216.
AMP <=> Adenine. AMP + Diphosphate <=> Adenine + 5-Phospho-alpha-D-ribose 1-diphosphate (R00190, EC 2.4.2.7). Catalysed by adenine phosphoribosyltransferase: Plim_3653.
Adenosine <=> Adenine. Adenosine + Orthophosphate <=> Adenine + alpha-D-Ribose 1-phosphate (R01561, EC 2.4.2.1). Catalysed by purine-nucleoside phosphorylase: Plim_2216.
Xanthine => Xanthosine 5'-phosphate. Xanthosine 5'-phosphate + Diphosphate <=> Xanthine + 5-Phospho-alpha-D-ribose 1-diphosphate (R02142, EC 2.4.2.8). Catalysed by hypoxanthine phosphoribosyltransferase: Plim_2918.
Xanthosine 5'-phosphate => Xanthosine. Xanthosine 5'-phosphate + H2O <=> Xanthosine + Orthophosphate (R02719, EC 3.1.3.5). Catalysed by 5'/3'-nucleotidase: Plim_1187.
Xanthosine <=> Xanthine. Xanthosine + Orthophosphate <=> Xanthine + alpha-D-Ribose 1-phosphate (R02297, EC 2.4.2.1). Catalysed by purine-nucleoside phosphorylase: Plim_2216.
P1,P4-Bis(5'-adenosyl)tetraphosphate => ATP. P1,P4-Bis(5'-adenosyl)tetraphosphate + H2O <=> ATP + AMP (R00184, EC 3.6.1.17). Catalysed by bis(5'-nucleosidyl)-tetraphosphatase: Plim_3496.
ATP => AMP. ATP + H2O <=> AMP + Diphosphate (R00087, EC 3.6.1.9). Catalysed by nucleoside triphosphate diphosphatase: Plim_1357.
ATP => 3',5'-Cyclic AMP. ATP <=> 3',5'-Cyclic AMP + Diphosphate (R00089, EC 4.6.1.1). Catalysed by adenylate cyclase: Plim_2265; adenylate cyclase, class 2: Plim_2432.
Guanine => GMP. GMP + Diphosphate <=> Guanine + 5-Phospho-alpha-D-ribose 1-diphosphate (R01229, EC 2.4.2.8). Catalysed by hypoxanthine phosphoribosyltransferase: Plim_2918.
dGTP => dGMP. dGTP + H2O <=> dGMP + Diphosphate (R01855, EC 3.6.1.-). Catalysed by XTP/dITP diphosphohydrolase: Plim_2323.
dGMP <=> Deoxyguanosine. dGMP + H2O <=> Deoxyguanosine + Orthophosphate (R01968, EC 3.1.3.5, 3.1.3.89). Catalysed by 5'/3'-nucleotidase: Plim_1187; 5'-nucleotidase: Plim_2137.
dGMP <=> dGDP. ATP + dGMP <=> ADP + dGDP (R02090, EC 2.7.4.8). Catalysed by guanylate kinase: Plim_2052.
N6-Succino-2-amino-2'-deoxyadenylate => dZMP. N6-Succino-2-amino-2'-deoxyadenylate <=> dZMP + Fumarate (R12851, EC 4.3.2.2). Catalysed by adenylosuccinate lyase: Plim_3831.
dZMP => dZDP. dZMP + ATP <=> dZDP + ADP (R12852, EC 2.7.4.8). Catalysed by guanylate kinase: Plim_2052.
dZDP => dZTP. dZDP + ATP <=> dZTP + ADP (R12853, EC 2.7.4.6). Catalysed by nucleoside-diphosphate kinase: Plim_2031.
Deoxyguanosine <=> Guanine. Deoxyguanosine + Orthophosphate <=> Guanine + 2-Deoxy-D-ribose 1-phosphate (R01969, EC 2.4.2.1). Catalysed by purine-nucleoside phosphorylase: Plim_2216.
GTP => GMP. GTP + H2O <=> GMP + Diphosphate (R00426, EC 3.6.1.9). Catalysed by nucleoside triphosphate diphosphatase: Plim_1357.
Guanosine 3'-diphosphate 5'-triphosphate <=> Guanosine 3',5'-bis(diphosphate). Guanosine 3'-diphosphate 5'-triphosphate + H2O <=> Guanosine 3',5'-bis(diphosphate) + Orthophosphate (R03409, EC 3.6.1.11, 3.6.1.40). Catalysed by exopolyphosphatase / guanosine-5'-triphosphate,3'-diphosphate pyrophosphatase: Plim_2403.
GTP => 3',5'-Cyclic GMP. GTP <=> 3',5'-Cyclic GMP + Diphosphate (R00434, EC 4.6.1.1). Catalysed by adenylate cyclase: Plim_2265; adenylate cyclase, class 2: Plim_2432.
GTP => P1,P4-Bis(5'-guanosyl) tetraphosphate. P1,P4-Bis(5'-guanosyl) tetraphosphate + H2O <=> GTP + GMP (R01232, EC 3.6.1.17). Catalysed by bis(5'-nucleosidyl)-tetraphosphatase: Plim_3496.
IDP <=> ITP. ATP + IDP <=> ADP + ITP (R00722, EC 2.7.4.6). Catalysed by nucleoside-diphosphate kinase: Plim_2031.
ITP => IMP. ITP + H2O <=> IMP + Diphosphate (R00720, EC 3.6.1.66). Catalysed by XTP/dITP diphosphohydrolase: Plim_2323; nucleoside triphosphate diphosphatase: Plim_1357.
alpha-D-Ribose 1-phosphate <=> D-Ribose 5-phosphate (R01057, EC 5.4.2.2). Catalysed by phosphoglucomutase: Plim_1409; phosphomannomutase / phosphoglucomutase: Plim_3603.
P1,P4-Bis(5'-xanthosyl) tetraphosphate => XTP. P1,P4-Bis(5'-xanthosyl) tetraphosphate + H2O <=> XTP + Xanthosine 5'-phosphate (R02805, EC 3.6.1.17). Catalysed by bis(5'-nucleosidyl)-tetraphosphatase: Plim_3496.
XTP => Xanthosine 5'-phosphate. XTP + H2O <=> Xanthosine 5'-phosphate + Diphosphate (R02720, EC 3.6.1.66). Catalysed by XTP/dITP diphosphohydrolase: Plim_2323.
dIDP <=> dITP. ATP + dIDP <=> ADP + dITP (R03530, EC 2.7.4.6). Catalysed by nucleoside-diphosphate kinase: Plim_2031.
dITP => 2'-Deoxyinosine 5'-phosphate. dITP + H2O <=> 2'-Deoxyinosine 5'-phosphate + Diphosphate (R03531, EC 3.6.1.66). Catalysed by XTP/dITP diphosphohydrolase: Plim_2323.
3'-AMP => Adenosine. 3'-AMP + H2O <=> Adenosine + Orthophosphate (R01562, EC 3.1.3.6). Catalysed by 5'/3'-nucleotidase: Plim_1187.
Guanosine 3'-phosphate => Guanosine. Guanosine 3'-phosphate + H2O <=> Guanosine + Orthophosphate (R02148, EC 3.1.3.6). Catalysed by 5'/3'-nucleotidase: Plim_1187.
Sulfate => Adenylyl sulfate. ATP + Sulfate <=> Diphosphate + Adenylyl sulfate (R00529, EC 2.7.7.4). Catalysed by sulfate adenylyltransferase: Plim_1772.
Adenylyl sulfate => 3'-Phosphoadenylyl sulfate. ATP + Adenylyl sulfate <=> ADP + 3'-Phosphoadenylyl sulfate (R00509, EC 2.7.1.25). Catalysed by adenylylsulfate kinase: Plim_0313.

This pathway is Purine metabolism - Planctopirus limnophila.
KEGG pathway plm00230
Class: Metabolism > Nucleotide metabolism

Modules complete in this genome
De novo purine biosynthesis, PRPP + glutamine => IMP (M00048)
Adenine ribonucleotide biosynthesis, IMP => ADP,ATP (M00049)
Guanine ribonucleotide biosynthesis, IMP => GDP,GTP (M00050)
PRPP biosynthesis, ribose-5P => PRPP (M00005)
